Organism: Apis cerana cerana. Proteins placed by automatic annotation (unreviewed entries).

Sub-pathway: dimethylallyl diphosphate from isopentenyl diphosphate
Step 1 of 1: isopentenyl-diphosphate Delta-isomerase (EC 5.3.3.2). Genes: APICC_01342 (A0A2A3E5A3)
  isopentenyl diphosphate = dimethylallyl diphosphate [RHEA:23284]

Pathway: dimethylallyl diphosphate biosynthesis (isoprenoid biosynthesis) in Apis cerana cerana.
